Organism: Melospiza melodia. Proteins placed by automatic annotation (unreviewed entries).

Sub-pathway: phosphatidylglycerol from CDP-diacylglycerol
Step 1 of 2: CDP-diacylglycerol--glycerol-3-phosphate 1-phosphatidyltransferase (EC 2.7.8.5). Genes: Pgs1 (MELMEL_R12368, A0A7K4PMF0)
  a CDP-1,2-diacyl-sn-glycerol + sn-glycerol 3-phosphate = a 1,2-diacyl-sn-glycero-3-phospho-(1'-sn-glycero-3'-phosphate) + CMP + H(+) [RHEA:12593]

Pathway: phosphatidylglycerol biosynthesis (phospholipid metabolism) in Melospiza melodia.
